Sulfur metabolism in Blautia luti ERR1203942
Subsystem of AGORA2 Blautia luti ERR1203942, a genome-scale metabolic model of Blautia luti ERR1203942, version 2.01. It holds 3 reactions and 7 genes.

- AMP + Flavin adenine dinucleotide oxidized + 2 proton + Sulfite <=> 5-adenylyl sulfate(2-) + Flavin adenine dinucleotide reduced in the cytosol. AMP,sulfite:(FAD) oxidoreductase (EC 1.8.99.2), encoded by ERR1203942.contigs.RAST.CDS.3051 and ERR1203942.contigs.RAST.CDS.3050.
- ATP + GTP + Water + sulfate => 5-adenylyl sulfate(2-) + GDP + hydrogenphosphate + Diphosphate in the cytosol. Sulfate adenyltransferase (EC 2.7.7.4), encoded by ERR1203942.contigs.RAST.CDS.3048 and ERR1203942.contigs.RAST.CDS.3049.
- proton + Nicotinamide adenine dinucleotide phosphate - reduced + Oxidized thioredoxin <=> Nicotinamide adenine dinucleotide phosphate + Reduced thioredoxin in the cytosol. Thioredoxin reductase (EC 1.8.1.9), encoded by ERR1203942.contigs.RAST.CDS.1806 or ERR1203942.contigs.RAST.CDS.494 or ERR1203942.contigs.RAST.CDS.988.